Coenzyme F420 biosynthesis in Mangrovimicrobium sediminis

Class: Cofactor biosynthesis. Proteins placed by automatic annotation (unreviewed entries).

Member: 3-phospho-D-glycerate guanylyltransferase (EC 2.7.7.106). Genes: cofH (E4634_05010, A0A4Z0M4Y6)
  (2R)-3-phosphoglycerate + GTP + H(+) = 3-[(R)-glyceryl]-diphospho-5'-guanosine + diphosphate [RHEA:63440]
